D-alanine biosynthesis in Marinigracilibium pacificum

Class: Amino-acid biosynthesis. Proteins placed by automatic annotation (unreviewed entries).

Sub-pathway: D-alanine from L-alanine
Step 1 of 1: alanine racemase (EC 5.1.1.1). Genes: HH304_00055 (A0A848IWZ1), alr (HH304_03760, A0A848J2V3)
  L-alanine = D-alanine [RHEA:20249]
